L-methionine biosynthesis via salvage pathway in Oryza sativa Japonica Group

Class: Amino-acid biosynthesis. Proteins placed by automatic annotation (unreviewed entries).

Sub-pathway: L-methionine from S-methyl-5-thio-alpha-D-ribose 1-phosphate
Step 5 of 6: acireductone dioxygenase (Fe(2+)-requiring) (EC 1.13.11.54); acireductone dioxygenase (Ni(2+)-requiring) (EC 1.13.11.53). Genes: Os04g0345800 (A0A0P0W8W1)
  1,2-dihydroxy-5-(methylsulfanyl)pent-1-en-3-one + O2 = 4-methylsulfanyl-2-oxobutanoate + formate + 2 H(+) [RHEA:24504]
  1,2-dihydroxy-5-(methylsulfanyl)pent-1-en-3-one + O2 = 3-(methylsulfanyl)propanoate + CO + formate + 2 H(+) [RHEA:14161]
